RNA processing > organelle machinery > RNA modification > C-to-U RNA editing > PPR-type RNA editing factor activities > RNA editing factor (COD1)
Musa acuminata, MapMan bin assignment (PLAZA 5.0)

Identifier: 16.11.3.3.4.63
Parent bin: RNA processing > organelle machinery > RNA modification > C-to-U RNA editing > PPR-type RNA editing factor activities

Genes assigned to this bin (1):
- Ma07_g21000
